A KEGG organism pathway
Organism: Azotobacter vinelandii DJ (Prokaryotes > Bacteria > other Gammaproteobacteria > Azotobacter)
Projected from a reference pathway through KEGG orthologs, so not all of it need apply to this organism.

Reactions
L-Tyrosine => L-Tyrosyl-tRNA(Tyr). ATP + L-Tyrosine + tRNA(Tyr) <=> AMP + Diphosphate + L-Tyrosyl-tRNA(Tyr) (R02918, EC 6.1.1.1). Catalysed by tyrosyl-tRNA synthetase: tyrS (Avin_45990).
L-Alanine => L-Alanyl-tRNA. ATP + L-Alanine + tRNA(Ala) <=> AMP + Diphosphate + L-Alanyl-tRNA (R03038, EC 6.1.1.7). Catalysed by alanyl-tRNA synthetase: alaS (Avin_34460).
L-Arginine => L-Arginyl-tRNA(Arg). ATP + L-Arginine + tRNA(Arg) <=> AMP + Diphosphate + L-Arginyl-tRNA(Arg) (R03646, EC 6.1.1.19). Catalysed by arginyl-tRNA synthetase: argS (Avin_45360).
L-Asparaginyl-tRNA(Asn) => L-Aspartyl-tRNA(Asn). L-Asparaginyl-tRNA(Asn) + L-Glutamate + Orthophosphate + ADP <=> L-Aspartyl-tRNA(Asn) + L-Glutamine + ATP + H2O (R04212, EC 6.3.5.6). Catalysed by aspartyl-tRNA(Asn)/glutamyl-tRNA(Gln) amidotransferase subunit A: gatA (Avin_12630); aspartyl-tRNA(Asn)/glutamyl-tRNA(Gln) amidotransferase subunit B: gatB (Avin_12610); aspartyl-tRNA(Asn)/glutamyl-tRNA(Gln) amidotransferase subunit C: gatC (Avin_12640).
L-Cysteine => L-Cysteinyl-tRNA(Cys). ATP + L-Cysteine + tRNA(Cys) <=> AMP + Diphosphate + L-Cysteinyl-tRNA(Cys) (R03650, EC 6.1.1.16). Catalysed by cysteinyl-tRNA synthetase: cysS (Avin_23530).
L-Glutamine => Glutaminyl-tRNA. ATP + L-Glutamine + tRNA(Gln) <=> AMP + Diphosphate + Glutaminyl-tRNA (R03652, EC 6.1.1.18). Catalysed by glutaminyl-tRNA synthetase: glnS (Avin_23520).
Glutaminyl-tRNA => L-Glutamyl-tRNA(Gln). Glutaminyl-tRNA + L-Glutamate + Orthophosphate + ADP <=> L-Glutamyl-tRNA(Gln) + L-Glutamine + ATP + H2O (R03905, EC 6.3.5.7). Catalysed by aspartyl-tRNA(Asn)/glutamyl-tRNA(Gln) amidotransferase subunit A: gatA; aspartyl-tRNA(Asn)/glutamyl-tRNA(Gln) amidotransferase subunit B: gatB; aspartyl-tRNA(Asn)/glutamyl-tRNA(Gln) amidotransferase subunit C: gatC.
Glycine => Glycyl-tRNA(Gly). ATP + Glycine + tRNA(Gly) <=> AMP + Diphosphate + Glycyl-tRNA(Gly) (R03654, EC 6.1.1.14). Catalysed by glycyl-tRNA synthetase alpha chain: Avin_00110; glycyl-tRNA synthetase beta chain: Avin_00100.
L-Histidine => L-Histidyl-tRNA(His). ATP + L-Histidine + tRNA(His) <=> AMP + Diphosphate + L-Histidyl-tRNA(His) (R03655, EC 6.1.1.21). Catalysed by histidyl-tRNA synthetase: hisS (Avin_40280).
L-Isoleucine => L-Isoleucyl-tRNA(Ile). ATP + L-Isoleucine + tRNA(Ile) <=> AMP + Diphosphate + L-Isoleucyl-tRNA(Ile) (R03656, EC 6.1.1.5). Catalysed by isoleucyl-tRNA synthetase: ileS (Avin_11780).
L-Leucine => L-Leucyl-tRNA. ATP + L-Leucine + tRNA(Leu) <=> AMP + Diphosphate + L-Leucyl-tRNA (R03657, EC 6.1.1.4). Catalysed by leucyl-tRNA synthetase: Avin_09000.
L-Lysine => L-Lysyl-tRNA. ATP + L-Lysine + tRNA(Lys) <=> AMP + Diphosphate + L-Lysyl-tRNA (R03658, EC 6.1.1.6). Catalysed by lysyl-tRNA synthetase, class II: lysS (Avin_39390).
L-Methionine => L-Methionyl-tRNA. ATP + L-Methionine + tRNA(Met) <=> AMP + Diphosphate + L-Methionyl-tRNA (R03659, EC 6.1.1.10). Catalysed by methionyl-tRNA synthetase: metG (Avin_19280).
L-Methionyl-tRNA + 10-Formyltetrahydrofolate <=> Tetrahydrofolate + N-Formylmethionyl-tRNA (R03940, EC 2.1.2.9). Catalysed by methionyl-tRNA formyltransferase: fmt (Avin_00160).
L-Phenylalanine => L-Phenylalanyl-tRNA(Phe). ATP + L-Phenylalanine + tRNA(Phe) <=> AMP + Diphosphate + L-Phenylalanyl-tRNA(Phe) (R03660, EC 6.1.1.20). Catalysed by phenylalanyl-tRNA synthetase alpha chain: pheS (Avin_20460); phenylalanyl-tRNA synthetase beta chain: pheT (Avin_20470).
L-Proline => L-Prolyl-tRNA(Pro). ATP + L-Proline + tRNA(Pro) <=> AMP + Diphosphate + L-Prolyl-tRNA(Pro) (R03661, EC 6.1.1.15). Catalysed by prolyl-tRNA synthetase: proS (Avin_36750).
L-Serine => L-Seryl-tRNA(Ser). ATP + L-Serine + tRNA(Ser) <=> AMP + Diphosphate + L-Seryl-tRNA(Ser) (R03662, EC 6.1.1.11). Catalysed by seryl-tRNA synthetase: serS (Avin_28180).
L-Threonine => L-Threonyl-tRNA(Thr). ATP + L-Threonine + tRNA(Thr) <=> AMP + Diphosphate + L-Threonyl-tRNA(Thr) (R03663, EC 6.1.1.3). Catalysed by threonyl-tRNA synthetase: thrS (Avin_20420).
L-Tryptophan => L-Tryptophanyl-tRNA(Trp). ATP + L-Tryptophan + tRNA(Trp) <=> AMP + Diphosphate + L-Tryptophanyl-tRNA(Trp) (R03664, EC 6.1.1.2). Catalysed by tryptophanyl-tRNA synthetase: trpS (Avin_13010).
L-Valine => L-Valyl-tRNA(Val). ATP + L-Valine + tRNA(Val) <=> AMP + Diphosphate + L-Valyl-tRNA(Val) (R03665, EC 6.1.1.9). Catalysed by valyl-tRNA synthetase: valS (Avin_11620).
L-Aspartate => L-Aspartyl-tRNA(Asp). tRNA(Asp) + L-Aspartate + ATP <=> L-Aspartyl-tRNA(Asp) + Diphosphate + AMP (R05577, EC 6.1.1.12). Catalysed by aspartyl-tRNA synthetase: aspS (Avin_36730).
L-Glutamate => L-Glutamyl-tRNA(Glu). tRNA(Glu) + L-Glutamate + ATP <=> L-Glutamyl-tRNA(Glu) + Diphosphate + AMP (R05578, EC 6.1.1.17). Catalysed by glutamyl-tRNA synthetase: gltX (Avin_20110).
L-Serine => L-Seryl-tRNA(Sec). ATP + L-Serine + tRNA(Sec) <=> AMP + Diphosphate + L-Seryl-tRNA(Sec) (R08218, EC 6.1.1.11). Catalysed by seryl-tRNA synthetase: serS.

Other genes on the map
Avin_60510: tRNA-Ala [K14218]
Avin_60530: tRNA-Ala [K14218]
Avin_60350: tRNA-Ala [K14218]
Avin_60390: tRNA-Ala [K14218]
Avin_60560: tRNA-Ala [K14218]
Avin_60170: tRNA-Ala [K14218]
Avin_60010: tRNA-Ala [K14218]
Avin_60100: tRNA-Ala [K14218]
Avin_60330: tRNA-Arg [K14219]
Avin_60480: tRNA-Arg [K14219]
Avin_60210: tRNA-Arg [K14219]
Avin_60470: tRNA-Arg [K14219]
Avin_60460: tRNA-Arg [K14219]
Avin_60180: tRNA-Asn [K14220]
Avin_60060: tRNA-Asn [K14220]
Avin_60440: tRNA-Asp [K14221]
Avin_60500: tRNA-Asp [K14221]
Avin_60570: tRNA-Cys [K14222]
Avin_60290: tRNA-Gln [K14223]
Avin_60300: tRNA-Gln [K14223]
Avin_60120: tRNA-Glu [K14224]
Avin_60540: tRNA-Glu [K14224]
Avin_60520: tRNA-Glu [K14224]
Avin_60030: tRNA-Gly [K14225]
Avin_60400: tRNA-Gly [K14225]
Avin_60130: tRNA-Gly [K14225]
Avin_60260: tRNA-Gly [K14225]
Avin_60140: tRNA-Gly [K14225]
Avin_60220: tRNA-His [K14226]
Avin_60000: tRNA-Ile [K14227]
Avin_60550: tRNA-Ile [K14227]
Avin_60160: tRNA-Ile [K14227]
Avin_60340: tRNA-Ile [K14227]
Avin_60090: tRNA-Ile [K14227]
Avin_60380: tRNA-Ile [K14227]
Avin_60360: tRNA-Leu [K14228]
Avin_60580: tRNA-Leu [K14228]
Avin_60590: tRNA-Leu [K14228]
Avin_60600: tRNA-Leu [K14228]
Avin_60280: tRNA-Leu [K14228]
Avin_60230: tRNA-Leu [K14228]
Avin_60080: tRNA-Lys [K14229]
Avin_60410: tRNA-Lys [K14229]
Avin_60310: tRNA-Met [K14230]
Avin_60270: tRNA-Met [K14230]
Avin_60370: tRNA-Met [K14230]
Avin_60320: tRNA-Met [K14230]
Avin_60610: tRNA-Phe [K14231]
Avin_60620: tRNA-Phe [K14231]
Avin_60110: tRNA-Pro [K14232]
Avin_60200: tRNA-Pro [K14232]
Avin_60070: tRNA-Pro [K14232]
Avin_60450: tRNA-Ser [K14233]
Avin_60250: tRNA-Ser [K14233]
Avin_60240: tRNA-Ser [K14233]
Avin_60420: tRNA-Ser [K14233]
Avin_60630: tRNA-Thr [K14234]
Avin_60040: tRNA-Thr [K14234]
Avin_60150: tRNA-Thr [K14234]
Avin_60050: tRNA-Trp [K14235]
Avin_60020: tRNA-Tyr [K14236]
Avin_60430: tRNA-Val [K14237]
Avin_60190: tRNA-Val [K14237]
Avin_60490: tRNA-Val [K14237]

This pathway is Aminoacyl-tRNA biosynthesis - Azotobacter vinelandii DJ.
KEGG pathway avn00970
Class: Genetic Information Processing > Translation
